Organism: Spirosoma linguale DSM 74. Proteins placed by automatic annotation (unreviewed entries).

Sub-pathway: adenosylcobalamin from cob(II)yrinate a,c-diamide
Step 2 of 7: corrinoid adenosyltransferase (EC 2.5.1.17). Genes: Slin_1099 (D2QK28)
  2 cob(II)yrinate a,c diamide + reduced [electron-transfer flavoprotein] + 2 ATP = 2 adenosylcob(III)yrinate a,c-diamide + 2 triphosphate + oxidized [electron-transfer flavoprotein] + 3 H(+) [RHEA:11528]
  2 cob(II)alamin + reduced [electron-transfer flavoprotein] + 2 ATP = 2 adenosylcob(III)alamin + 2 triphosphate + oxidized [electron-transfer flavoprotein] + 3 H(+) [RHEA:28671]

Pathway: adenosylcobalamin biosynthesis (cofactor biosynthesis) in Spirosoma linguale DSM 74.
